Cell cycle organisation > cell cycle control
Trifolium pratense, MapMan bin assignment (PLAZA 5.0)

Identifier: 13.1
Parent bin: Cell cycle organisation
Child terms with annotated genes: Cell cycle organisation > cell cycle control > cyclin-dependent regulation (83); Cell cycle organisation > cell cycle control > regulation (17)

Cell cycle organisation > cell cycle control > cyclin-dependent regulation (83):
TPR.G30839, TPR.G25601, TPR.G34660, TPR.G32135, TPR.G13485, TPR.G8018, TPR.G20089, TPR.G20321, TPR.G10069, TPR.G37290, TPR.G33836, TPR.G18292, TPR.G1301, TPR.G34845, TPR.G6901, TPR.G34064, TPR.G16426, TPR.G31695, TPR.G21795, TPR.G5524, TPR.G1266, TPR.G32872, TPR.G18572, TPR.G18051, TPR.G13460,
TPR.G9928, TPR.G4948, TPR.G37222, TPR.G9039, TPR.G4218, TPR.G5439, TPR.G30019, TPR.G6416, TPR.G38826, TPR.G28416, TPR.G37843, TPR.G14476, TPR.G28354, TPR.G35527, TPR.G6694, TPR.G22790, TPR.G33823, TPR.G14081, TPR.G22678, TPR.G25558, TPR.G34633, TPR.G6101, TPR.G30109, TPR.G5598, TPR.G21287,
TPR.G23474, TPR.G11933, TPR.G1275, TPR.G28428, TPR.G31694, TPR.G29974, TPR.G19549, TPR.G24241, TPR.G26037, TPR.G3985, TPR.G13859, TPR.G30730, TPR.G9034, TPR.G6102, TPR.G25590, TPR.G40525, TPR.G3368, TPR.G18560, TPR.G19461, TPR.G7861, TPR.G23268, TPR.G28766, TPR.G25214, TPR.G10255, TPR.G34690,
TPR.G39065, TPR.G17063, TPR.G6435, TPR.G33821, TPR.G31830, TPR.G25580, TPR.G33713, TPR.G34773

Cell cycle organisation > cell cycle control > regulation (17):
TPR.G10044, TPR.G1388, TPR.G23470, TPR.G23561, TPR.G27184, TPR.G27186, TPR.G34547, TPR.G35731, TPR.G37206, TPR.G37208, TPR.G37576, TPR.G38537, TPR.G4664, TPR.G6092, TPR.G8543, TPR.G9630, TPR.G9637
